Methionine biosynthesis in Saccharopolyspora erythraea NRRL 2338

Genome GCF_000062885.1 (Actinomycetota); 6 of 10 orthologous groups present.

- ThrA, Homoserine dehydrogenase (COG0460; EC 1.1.1.3): SACE_RS10930 (WP_009945885.1, 323 aa), SACE_RS30255 (WP_009948455.1, 434 aa)
- MetC, Cystathionine gamma-synthase (COG0626; EC 2.5.1.48): SACE_RS04405 (WP_009950493.1, 379 aa), SACE_RS16380 (WP_009949609.1, 396 aa), SACE_RS29440 (WP_009944418.1, 362 aa)
- MetE, Methionine synthase II (cobalamin-independent) (COG0620; EC 2.1.1.14): SACE_RS23015 (WP_009949830.1, 761 aa), SACE_RS30505 (WP_009946026.1, 762 aa), SACE_RS34030 (WP_009946107.1, 373 aa)
- MetH1, Methionine synthase I (cobalamin-dependent), methyltransferase domain (COG0646; EC 2.1.1.13): SACE_RS18900 (WP_009947851.1, 1189 aa)
- MetH2, Methionine synthase I, cobalamin-binding domain (COG1410; EC 2.1.1.13): SACE_RS18900 (WP_009947851.1, 1189 aa)
- MetK, S-adenosylmethionine synthetase (COG0192; EC 2.5.1.6): SACE_RS10290 (WP_162131630.1, 400 aa), SACE_RS18910 (WP_044547445.1, 400 aa)
Not found in this genome: MetA (COG1897), MET2 (COG2021), MET17 (COG2873), MetK2 (COG1812)
